Organism: Triticum aestivum
Source: MapMan bin assignment (PLAZA 5.0)

Subunit TOP6A (3):
LOC123085530, LOC123092505, LOC123097819

Subunit TOP6B (3):
LOC123103413, LOC123120981, LOC123111610

MapMan bin: Cell cycle organisation > DNA replication > endoreduplication > somatic DNA topoisomerase VI complex
Identifier: 13.2.6.1
Parent bin: Cell cycle organisation > DNA replication > endoreduplication
Child terms with annotated genes: Cell cycle organisation > DNA replication > endoreduplication > somatic DNA topoisomerase VI complex > subunit TOP6A (3); Cell cycle organisation > DNA replication > endoreduplication > somatic DNA topoisomerase VI complex > subunit TOP6B (3)
